A KEGG organism pathway
Organism: Tetragenococcus osmophilus (Prokaryotes > Bacteria > Bacilli > Tetragenococcus)
The steps and any description are KEGG's general ones. This genome's genes are matched to them by orthology.

[Reaction sequence 1]
(1) Pyruvate + Thiamin diphosphate => 2-(alpha-Hydroxyethyl)thiamine diphosphate. Pyruvate + Thiamin diphosphate <=> 2-(alpha-Hydroxyethyl)thiamine diphosphate + CO2 (R00014, EC 1.2.4.1). Catalysed by pyruvate dehydrogenase E1 component subunit alpha: pdhA (C7K38_10155); pyruvate dehydrogenase E1 component subunit beta: C7K38_10150.
(2) 2-(alpha-Hydroxyethyl)thiamine diphosphate + Enzyme N6-(lipoyl)lysine <=> [Dihydrolipoyllysine-residue acetyltransferase] S-acetyldihydrolipoyllysine + Thiamin diphosphate (R03270, EC 1.2.4.1). Catalysed by pyruvate dehydrogenase E1 component subunit alpha: pdhA; pyruvate dehydrogenase E1 component subunit beta: C7K38_10150.
(3) [Dihydrolipoyllysine-residue acetyltransferase] S-acetyldihydrolipoyllysine <=> Acetyl-CoA + Enzyme N6-(dihydrolipoyl)lysine. Acetyl-CoA + Enzyme N6-(dihydrolipoyl)lysine <=> CoA + [Dihydrolipoyllysine-residue acetyltransferase] S-acetyldihydrolipoyllysine (R02569, EC 2.3.1.12). Catalysed by pyruvate dehydrogenase E2 component (dihydrolipoyllysine-residue acetyltransferase): C7K38_10145.
- Alternative to steps 1-3: Pyruvate => Acetyl-CoA. Pyruvate + CoA + NAD+ <=> Acetyl-CoA + CO2 + NADH + H+ (R00209, EC 1.2.1.104). Catalysed by pyruvate dehydrogenase E1 component subunit alpha: pdhA; pyruvate dehydrogenase E1 component subunit beta: C7K38_10150; dihydrolipoyl dehydrogenase: lpdA (C7K38_10140); pyruvate dehydrogenase E2 component (dihydrolipoyllysine-residue acetyltransferase): C7K38_10145.
(4) Enzyme N6-(dihydrolipoyl)lysine <=> Enzyme N6-(lipoyl)lysine. Enzyme N6-(dihydrolipoyl)lysine + NAD+ <=> Enzyme N6-(lipoyl)lysine + NADH + H+ (R07618, EC 1.8.1.4). Catalysed by dihydrolipoyl dehydrogenase: lpdA.

[Reaction sequence 2]
(1) Acetyl-CoA <=> Acetyl phosphate. Acetyl-CoA + Orthophosphate <=> CoA + Acetyl phosphate (R00230, EC 2.3.1.8). Catalysed by phosphate acetyltransferase: pta (C7K38_00565).
(2) Acetyl phosphate <=> Acetate. ATP + Acetate <=> ADP + Acetyl phosphate (R00315, EC 2.7.2.1). Catalysed by acetate kinase: C7K38_03410.

[Further reactions]
- Phosphoenolpyruvate => Pyruvate. ATP + Pyruvate <=> ADP + Phosphoenolpyruvate (R00200, EC 2.7.1.40). Catalysed by pyruvate kinase: pyk (C7K38_07675).
- Pyruvate => Acetyl phosphate. Pyruvate + Orthophosphate + Oxygen <=> Acetyl phosphate + Hydrogen peroxide + CO2 (R00207, EC 1.2.3.3). Catalysed by pyruvate oxidase: spxB (C7K38_06695).
- Acetyl phosphate => Acetate. Acetyl phosphate + H2O <=> Acetate + Orthophosphate (R00317, EC 3.6.1.7). Catalysed by acylphosphatase: C7K38_10895.
- Acetyl-CoA + Formate <=> Pyruvate. Acetyl-CoA + Formate <=> CoA + Pyruvate (R00212, EC 2.3.1.54). Catalysed by formate C-acetyltransferase: pflB (C7K38_10325).
- (S)-Malate <=> Pyruvate. (S)-Malate + NAD+ <=> Pyruvate + CO2 + NADH + H+ (R00214, EC 1.1.1.38). Catalysed by malate dehydrogenase (oxaloacetate-decarboxylating): C7K38_04760.
- Pyruvate => Oxaloacetate. ATP + Pyruvate + HCO3- <=> ADP + Orthophosphate + Oxaloacetate (R00344, EC 6.4.1.1). Catalysed by pyruvate carboxylase: C7K38_10110.
- Acetyl-CoA => Malonyl-CoA. ATP + Acetyl-CoA + HCO3- <=> ADP + Orthophosphate + Malonyl-CoA (R00742, EC 6.4.1.2). Catalysed by acetyl-CoA carboxylase, biotin carboxylase subunit: C7K38_08405; acetyl-CoA carboxylase carboxyl transferase subunit alpha: C7K38_08415; acetyl-CoA carboxylase carboxyl transferase subunit beta: C7K38_08410; acetyl-CoA carboxylase biotin carboxyl carrier protein: accB (C7K38_08395).
- Oxaloacetate <=> Phosphoenolpyruvate. ATP + Oxaloacetate <=> ADP + Phosphoenolpyruvate + CO2 (R00341, EC 4.1.1.49). Catalysed by phosphoenolpyruvate carboxykinase (ATP): C7K38_06190.
- Phosphoenolpyruvate => Pyruvate. Nucleoside triphosphate + Pyruvate <=> NDP + Phosphoenolpyruvate (R02320, EC 2.7.1.40). Catalysed by pyruvate kinase: pyk.
- Oxaloacetate => Pyruvate. Oxaloacetate + 2 Sodium cation <=> Pyruvate + CO2 + 2 Sodium cation (R12212, EC 7.2.4.2). Catalysed by oxaloacetate decarboxylase (Na+ extruding) subunit alpha: C7K38_08755; carboxybiotin decarboxylase: C7K38_08770.
- (S)-Malate <=> Fumarate. (S)-Malate <=> Fumarate + H2O (R01082, EC 4.2.1.2). Catalysed by fumarate hydratase, class II: C7K38_06510.
- (S)-Lactate <=> Pyruvate. (S)-Lactate + NAD+ <=> Pyruvate + NADH + H+ (R00703, EC 1.1.1.27). Catalysed by L-lactate dehydrogenase: C7K38_04900, C7K38_05145, C7K38_06495.
- Acetaldehyde <=> Acetyl-CoA. Acetaldehyde + CoA + NAD+ <=> Acetyl-CoA + NADH + H+ (R00228, EC 1.2.1.10). Catalysed by acetaldehyde dehydrogenase / alcohol dehydrogenase: C7K38_01780.
- Acetaldehyde <=> Acetate. Acetaldehyde + NAD+ + H2O <=> Acetate + NADH + H+ (R00710, EC 1.2.1.3). Catalysed by aldehyde dehydrogenase (NAD+): C7K38_09665.
- Ethanol <=> Acetaldehyde. Ethanol + NAD+ <=> Acetaldehyde + NADH + H+ (R00754, EC 1.1.1.1). Catalysed by acetaldehyde dehydrogenase / alcohol dehydrogenase: C7K38_01780.
- (R)-S-Lactoylglutathione => (R)-Lactate. (R)-S-Lactoylglutathione + H2O <=> Glutathione + (R)-Lactate (R01736, EC 3.1.2.6). Catalysed by hydroxyacylglutathione hydrolase: gloB (C7K38_01030), C7K38_09755.
- Methylglyoxal => Pyruvate. Methylglyoxal + NAD+ + H2O <=> Pyruvate + NADH + H+ (R00203, EC 1.2.1.22). Catalysed by lactaldehyde dehydrogenase / glycolaldehyde dehydrogenase: C7K38_01980.
- (S)-Lactaldehyde => (S)-Lactate. (S)-Lactaldehyde + NAD+ + H2O <=> (S)-Lactate + NADH + H+ (R01446, EC 1.2.1.22). Catalysed by lactaldehyde dehydrogenase / glycolaldehyde dehydrogenase: C7K38_01980.
- (R)-S-Lactoylglutathione <=> Methylglyoxal. (R)-S-Lactoylglutathione <=> Glutathione + Methylglyoxal (R02530, EC 4.4.1.5). Catalysed by lactoylglutathione lyase: C7K38_00385, C7K38_00515, C7K38_10070.

This pathway is Pyruvate metabolism - Tetragenococcus osmophilus.
KEGG pathway too00620
Class: Metabolism > Carbohydrate metabolism

[Modules complete in this genome]
- Phosphate acetyltransferase-acetate kinase pathway, acetyl-CoA => acetate (M00579)
- Pyruvate oxidation, pyruvate => acetyl-CoA (M00307)
